Target: Psma7
Organism: Rattus norvegicus (translated from human by orthology)
Evidence: text mining, prediction, high-throughput screens or automatic expansion of pathway diagrams; not curated as such by hand
Identifier: A0A0G2K0W9

Text-mined or predicted regulation:
- Transcription factors without a cited paper, each regulates transcription of Psma7: A0A8I5ZMQ8, Mitf [PAZAR, DoRothEA confidence D]; E2f4 [ARACNe-GTEx, RegNetwork, TRED, DoRothEA confidence D]; Esrra, Taf1 [ENCODE-proximal]